Staphylococcus aureus 101110051-1

Carbohydrate-active enzymes of this genome, by CAZy family (locus or protein name [GenBank protein]).
Taxonomy ID: 1280
Lineage: cellular organisms; Bacteria; Bacillati; Bacillota; Bacilli; Caryophanales; Staphylococcaceae; Staphylococcus
Glycoside Hydrolases (GH) in 13 proteins; GlycosylTransferases (GT) in 22 proteins; Polysaccharide Lyases (PL) in 1 proteins; Carbohydrate Esterases (CE) in 2 proteins; Carbohydrate-Binding Modules (CBM) in 6 proteins

GH1 (2): B9Y35_14190 [AWR27657.1]; B9Y35_10200 [AWR26920.1]
GH13 (2): B9Y35_09165 [AWR26722.1]; B9Y35_03880 [AWR25756.1]
GH32 (1): B9Y35_00800 [AWR25215.1]
GH73 (4): B9Y35_02495 [AWR25492.1]; B9Y35_11720 [AWR27195.1]; B9Y35_13595 [AWR27782.1]; B9Y35_06480 [AWR26234.1]
GH170 (1): B9Y35_10575 [AWR27748.1]
GHnc (3): B9Y35_00475 [AWR25160.1]; B9Y35_01295 [AWR25307.1]; B9Y35_12155 [AWR27275.1]
GT2 (5): B9Y35_07855 [AWR26493.1]; B9Y35_10245 [AWR26928.1]; B9Y35_08185 [AWR26558.1]; B9Y35_11610 [AWR27175.1]; B9Y35_12185 [AWR27280.1]
GT4 (8): B9Y35_06575 (fragment) [AWR26253.1]; B9Y35_11700 [AWR27191.1]; B9Y35_04135 [AWR25803.1]; B9Y35_08575 [AWR26628.1]; B9Y35_10725 [AWR27016.1]; B9Y35_08580 [AWR26629.1]; B9Y35_10740 [AWR27019.1]; B9Y35_10875 [AWR27046.1]
GT8 (1): B9Y35_11705 [AWR27192.1]
GT26 (1): B9Y35_08205 [AWR26562.1]
GT28 (2): B9Y35_04345 [AWR25840.1]; B9Y35_06685 [AWR26272.1]
GT51 (3): B9Y35_01760 [AWR25394.1]; B9Y35_04175 [AWR25811.1]; B9Y35_02740 [AWR25538.1]
GT119 (2): B9Y35_06165 [AWR26174.1]; B9Y35_00540 [AWR25171.1]
PL8 (1): B9Y35_14120 [AWR27644.1]
CE4 (1): B9Y35_11600 [AWR27173.1]
CE9 (1): B9Y35_07870 [AWR26496.1]
CBM50 (4): B9Y35_10980 [AWR27066.1]; B9Y35_07565 [AWR26436.1]; B9Y35_04005 [AWR25780.1]; B9Y35_05315 [AWR26023.1]
CBM50+CBM50 (1): B9Y35_08055 [AWR26532.1]
CBM50+CBM50+CBM50 (1): B9Y35_09220 [AWR26732.1]